CHST13
Organism: Homo sapiens
Evidence: text mining, prediction, high-throughput screens or automatic expansion of pathway diagrams; not curated as such by hand
Identifier: Q8NET6
Protein name: Carbohydrate sulfotransferase 13

Text-mined or predicted regulation:
Transcription factors without a cited paper, each regulates transcription of CHST13: CTCF, EGR1 [PAZAR, DoRothEA confidence D]; HNF4A [ENCODE-proximal, HOCOMOCO, JASPAR, PAZAR, DoRothEA confidence C]

Intercellular roles and location: intracellular, transmembrane